One subsystem of EMBL GEMs Streptomyces thermolilacinus SPC6, a genome-scale metabolic model of Streptomyces thermolilacinus SPC6: 7 reactions and 7 genes.
The model file names no subsystems; reactions are grouped by the subsystem or pathway that their identifiers have in BiGG, VMH, KEGG or MetaCyc, so a group may be only a fragment of its pathway.

- Acetyl-CoA + Glyoxylate + H2O => Coenzyme A + H+ + L-Malate in the cytosol. Malate synthase (EC 2.3.3.9), encoded by WP_023590704.1.
- L-Malate + Nicotinamide adenine dinucleotide => CO2 + Nicotinamide adenine dinucleotide - reduced + Pyruvate in the cytosol. Malic enzyme (NAD) (EC 1.1.1.39), encoded by WP_023586600.1.
- L-Malate + Nicotinamide adenine dinucleotide phosphate => CO2 + Nicotinamide adenine dinucleotide phosphate - reduced + Pyruvate in the cytosol. Malic enzyme (NADP) (EC 1.1.1.40), encoded by WP_023586600.1 or WP_023588434.1.
- H2O + Diphosphate => H+ + 2 Phosphate in the cytosol. Inorganic diphosphatase (EC 3.6.1.1), encoded by WP_023587271.1 or WP_023588296.1.
- H2O + Inorganic triphosphate => H+ + Phosphate + Diphosphate in the cytosol. Inorganic triphosphatase (EC 3.6.1.25), encoded by WP_023588296.1.
- CO2 + H2O + Phosphoenolpyruvate => H+ + Oxaloacetate + Phosphate in the cytosol. Phosphoenolpyruvate carboxylase (EC 4.1.1.31), encoded by WP_023588258.1.
- ATP + Oxaloacetate => ADP + CO2 + Phosphoenolpyruvate in the cytosol. Phosphoenolpyruvate carboxykinase (EC 4.1.1.49), encoded by WP_023586808.1.

Genes: WP_023590704.1, WP_023586600.1, WP_023588434.1, WP_023587271.1, WP_023588296.1, WP_023588258.1, WP_023586808.1

Subsystem: Anaplerotic Reactions